MapMan bin: Chromatin organisation > DNA methylation > RNA-directed DNA methylation (RdDM) pathway > RNA polymerase-IV/V auxiliary factor (RDM4)
Species: Glycine max
Database: MapMan bin assignment (PLAZA 5.0)
Identifier: 12.5.1.6
Parent bin: Chromatin organisation > DNA methylation > RNA-directed DNA methylation (RdDM) pathway

Genes assigned to this bin (1):
- LOC100797972 (RNA-directed DNA methylation 4)
